L-methionine biosynthesis via salvage pathway in Phytophthora infestans

Class: Amino-acid biosynthesis. Proteins placed by automatic annotation (unreviewed entries).

Sub-pathway: L-methionine from S-methyl-5-thio-alpha-D-ribose 1-phosphate
Step 1 of 6: S-methyl-5-thioribose-1-phosphate isomerase (EC 5.3.1.23). Genes: GN244_ATG16091 (A0A833W6T5)
  5-(methylsulfanyl)-alpha-D-ribose 1-phosphate = 5-(methylsulfanyl)-D-ribulose 1-phosphate [RHEA:19989]
